Cellular senescence - Tympanuchus pallidicinctus (lesser prairie-chicken)
KEGG pathway tpai04218
Organism: Tympanuchus pallidicinctus (lesser prairie-chicken) (Eukaryotes > Animals > Birds > Galliformes)
Derived from the reference map by orthology, which does not show that the pathway is active here.
Class: Cellular Processes > Cell growth and death

Cellular senescence is a state of irreversible cellular arrest and can be triggered by a number of factors, such as telomere shortening, oncogene activation, irradiation, DNA damage and oxidative stress. It is characterized by enlarged flattened morphology, senescence-associated beta-galactosidase (SA-b-gal) activity, secretion of inflammatory cytokines, growth factors and matrix metalloproteinases, as part of the senescence-associated secretory phenotype (SASP). Cellular senescence is functionally associated with many biological processes including aging, tumor suppression, placental biology, embryonic development, and wound healing.

## Interactions and regulation (reference wiring, genes placed by orthology)
Key: -> activation, -| inhibition, => induced expression, =| repressed expression, --- binding, -+- dissociation, ..> indirect effect, -/- lost interaction, ... state change.
TGFB2/TGFB3 -> TGFBR1/TGFBR2/128076915 [TGFBR2]
TGFBR1/TGFBR2/128076915 [TGFBR2] -> SMAD2/SMAD3
SMAD2/SMAD3 => 128089766 [CDKN2B]
128089766 [CDKN2B] -| the complex of CDK6 + CCND1/CCND2/CCND3
the complex of CDK6 + CCND1/CCND2/CCND3 -| RB1/RBL1/RBL2 (phosphorylation)
RB1/RBL1/RBL2 -| E2F1 group (E2F1, E2F2, E2F3, E2F4, E2F5)
E2F1 group => MYBL2; FOXM1
MYBL2 --- LIN9 group (LIN9, LIN52, LIN54, RBBP4)
FOXM1 --- LIN9 group
CDK6 --- CCND1/CCND2/CCND3
PIK3CA group (PIK3CA, PIK3CB, PIK3CD, PIK3R3, PIK3R1, PIK3R2) -| FOXO1/FOXO3 (indirect effect)
FOXO1/FOXO3 --- SMAD2/SMAD3
128074267 [MHC1]/128091995 [MHC1]/128091996 [MHC1] => CDKN1A/128084456 [CDKN1A] (indirect effect)
CDKN1A/128084456 [CDKN1A] -| the complex of CDK2 + CCNE1/CCNE2
the complex of CDK2 + CCNE1/CCNE2 -| RB1/RBL1/RBL2 (phosphorylation)
SIRT1 -| FOXO3
FOXO3 => CDKN1A/128084456 [CDKN1A]
CDKN1A/128084456 [CDKN1A] -| the complex of CDK2 + CCNA1/CCNA2; the complex of CDK2 + CCNE1/CCNE2; the complex of CDK6 + CCND1/CCND2/CCND3
the complex of CDK6 + CCND1/CCND2/CCND3 -| RB1/RBL1/RBL2 (phosphorylation)
the complex of CDK2 + CCNE1/CCNE2 -| RB1/RBL1/RBL2 (phosphorylation)
the complex of CDK2 + CCNA1/CCNA2 -> MYBL2 (phosphorylation)
PTEN -| Phosphatidylinositol-3,4,5-trisphosphate
Phosphatidylinositol-3,4,5-trisphosphate -> AKT1/AKT3
AKT1/AKT3 -| FOXO3; TSC1/TSC2 (phosphorylation)
TSC1/TSC2 -| RHEB
RHEB -> MTOR
the complex of SMAD2/SMAD3 + FOXO1/FOXO3 => CDKN1A/128084456 [CDKN1A]
CDK2 --- CCNE1/CCNE2
KRAS group (KRAS, NRAS, RRAS2, MRAS, HRAS) -> PIK3CA group; RASSF5; RAF1
KRAS group -> Hydroxyl radical/Hydrogen peroxide
PIK3CA group -> Phosphatidylinositol-3,4,5-trisphosphate
RASSF5 -> HIPK2/HIPK3/HIPK1; PPP1CB/PPP1CC/PPP1CA
PPP1CB/PPP1CC/PPP1CA -> RB1/RBL1/RBL2 (dephosphorylation)
RAF1 -> MAP2K1/MAP2K2 (phosphorylation)
MAP2K1/MAP2K2 -> MAPK1 (phosphorylation)
MAPK1 -> ETS1; MAPK12 group (MAPK12, MAPK13, MAPK14, 128073209 [P38]) (phosphorylation)
Hydroxyl radical/Hydrogen peroxide -> MAP2K3/MAP2K6
MAP2K3/MAP2K6 -> MAPK12 group (phosphorylation)
the complex of RASSF5 + BTRC/FBXW11 -| MDM2
the complex of MRE11 + RAD50 + NBN --- RAD50
the complex of MRE11 + RAD50 + NBN -> ATM (phosphorylation)
ATM -| SQSTM1
ATM -> CHEK2 (phosphorylation)
SQSTM1 -| GATA4
GATA4 => TRAF3IP2
TRAF3IP2 -> NFKB1 (indirect effect)
the complex of RAD9A/RAD9B + RAD1 + HUS1 --- RAD1
the complex of RAD9A/RAD9B + RAD1 + HUS1 -> ATR (phosphorylation)
ATR -> CHEK1 (phosphorylation)
ATR -| SQSTM1
CHEK1 -| CDC25A (phosphorylation)
CDC25A -> the complex of CDK1 + CCNB2/CCNB3; the complex of CDK2 + CCNE1/CCNE2; the complex of CDK6 + CCND1/CCND2/CCND3
the complex of CDK2 + CCNE1/CCNE2 -| RB1/RBL1/RBL2 (phosphorylation)
the complex of CDK6 + CCND1/CCND2/CCND3 -| RB1/RBL1/RBL2 (phosphorylation)
GADD45A/GADD45B/GADD45G -| the complex of CDK1 + CCNB2/CCNB3
CDK2 --- CCNA1/CCNA2
CDK1 --- CCNB2/CCNB3
Sirolimus -| MTOR
MTOR -| EIF4EBP1 (phosphorylation)
MAPKAPK2 -| ZFP36L2/ZFP36L1 (phosphorylation)
Calcium cation -> CALML4 group (CALML4, CALM2, CALM1, 128079715 [CALM]); CAPN11/CAPN2
CALML4 group -> PPP3CB group (PPP3CB, PPP3CA, PPP3CC, PPP3R1)
PPP3CB group -> NFATC1/NFATC2/NFATC3 (dephosphorylation)
SLC25A6/SLC25A5/SLC25A4 --- the complex of SLC25A6/SLC25A5/SLC25A4 + VDAC1/VDAC2/VDAC3 + PPID

## Genes
TGFB2 (128081780): transforming growth factor beta-2 proprotein [K13376]
TGFB3 (128086966): transforming growth factor beta-3 proprotein [K13377]
TGFBR1 (128087782): TGF-beta receptor type-1 [K04674; EC 2.7.11.30]
128076915: TGF-beta receptor type-2-like [K04388; EC 2.7.11.30]
TGFBR2 (128086877): TGF-beta receptor type-2 isoform X1 [K04388; EC 2.7.11.30]
SMAD2 (128074324): mothers against decapentaplegic homolog 2 isoform X1 [K04500]
SMAD3 (128075634): mothers against decapentaplegic homolog 3 isoform X1 [K23605]
128089766: cyclin-dependent kinase 4 inhibitor B-like [K04685]
CDK6 (128085161): cyclin-dependent kinase 6 isoform X1 [K02091; EC 2.7.11.22]
CCND1 (128086508): G1/S-specific cyclin-D1 isoform X1 [K04503]
CCND2 (128084476): G1/S-specific cyclin-D2 isoform X1 [K10151]
CCND3 (128087997): G1/S-specific cyclin-D3 isoform X1 [K10152]
RB1 (128071636): retinoblastoma-associated protein [K06618]
RBL1 (128080934): retinoblastoma-like protein 1 isoform X1 [K04681]
RBL2 (128081928): retinoblastoma-like protein 2 isoform X1 [K16332]
E2F1 (128081153): transcription factor E2F1 [K17454]
E2F2 (128088508): transcription factor E2F2 [K09389]
E2F3 (128087933): transcription factor E2F3 isoform X1 [K06620]
E2F4 (128082218): transcription factor E2F4 [K04682]
E2F5 (128090727): transcription factor E2F5 [K04682]
PIK3CA (128082424): phosphatidylinositol 4,5-bisphosphate 3-kinase catalytic subunit alpha isoform [K00922; EC 2.7.1.153]
PIK3CB (128082641): phosphatidylinositol 4,5-bisphosphate 3-kinase catalytic subunit beta isoform isoform X1 [K00922; EC 2.7.1.153]
PIK3CD (128084838): phosphatidylinositol 4,5-bisphosphate 3-kinase catalytic subunit delta isoform isoform X1 [K00922; EC 2.7.1.153]
PIK3R3 (128072383): phosphatidylinositol 3-kinase regulatory subunit gamma isoform X1 [K02649]
PIK3R1 (128074427): phosphatidylinositol 3-kinase regulatory subunit alpha isoform X1 [K02649]
PIK3R2 (128088982): phosphatidylinositol 3-kinase regulatory subunit beta [K02649]
FOXO1 (128074763): forkhead box protein O1 [K07201]
FOXO3 (128083887): forkhead box protein O3 isoform X1 [K09408]
128084456: cyclin-dependent kinase inhibitor 1-like isoform X1 [K06625]
CDKN1A (128088168): cyclin-dependent kinase inhibitor 1 isoform X1 [K06625]
CDK2 (128074175): cyclin-dependent kinase 2 [K02206; EC 2.7.11.22]
CCNE1 (128082278): G1/S-specific cyclin-E1 [K06626]
CCNE2 (128090744): G1/S-specific cyclin-E2 isoform X1 [K06626]
128074267: class I histocompatibility antigen, F10 alpha chain isoform X1 [K06751]
128091995: LOW QUALITY PROTEIN: class I histocompatibility antigen, F10 alpha chain-like [K06751]
128091996: LOW QUALITY PROTEIN: class I histocompatibility antigen, F10 alpha chain-like [K06751]
KRAS (128084496): GTPase KRas isoform X1 [K07827]
NRAS (128088218): GTPase NRas [K07828]
RRAS2 (128085743): ras-related protein R-Ras2 isoform X1 [K07830]
MRAS (128076995): ras-related protein M-Ras [K07831]
HRAS (128086364): GTPase HRas [K02833]
AKT1 (128085876): RAC-alpha serine/threonine-protein kinase [K04456; EC 2.7.11.1]
AKT3 (128086784): RAC-gamma serine/threonine-protein kinase [K04456; EC 2.7.11.1]
TSC1 (128073987): hamartin isoform X1 [K07206]
TSC2 (128079396): tuberin isoform X1 [K07207]
RHEB (128085563): GTP-binding protein Rheb [K07208]
MTOR (128084971): serine/threonine-protein kinase mTOR [K07203; EC 2.7.11.1]
PTEN (128077925): phosphatidylinositol 3,4,5-trisphosphate 3-phosphatase and dual-specificity protein phosphatase PTEN [K01110; EC 3.1.3.16, 3.1.3.48, 3.1.3.67]
SIRT1 (128078110): NAD-dependent protein deacetylase sirtuin-1 [K11411; EC 2.3.1.286]
CCNA1 (128074836): cyclin-A1 [K06627]
CCNA2 (128079916): cyclin-A2 [K06627]
MYBL2 (128080815): myb-related protein [K21769]
LIN9 (128086955): protein lin-9 homolog isoform X1 [K21773]
LIN52 (128086026): protein lin-52 homolog isoform X1 [K21775]
LIN54 (128080698): protein lin-54 homolog isoform X1 [K21776]
RBBP4 (128088406): histone-binding protein RBBP4 isoform X1 [K10752]
FOXM1 (128089862): forkhead box protein M1 isoform X1 [K09406]
MYC (128091562): myc proto-oncogene protein [K04377]
MDM2 (128073880): E3 ubiquitin-protein ligase Mdm2 isoform X1 [K06643; EC 2.3.2.27]
RASSF5 (128088040): ras association domain-containing protein 5 isoform X1 [K08015]
BTRC (128077484): F-box/WD repeat-containing protein 1A isoform X1 [K03362]
FBXW11 (128081548): F-box/WD repeat-containing protein 11 isoform X1 [K03362]
HIPK2 (128072991): homeodomain-interacting protein kinase 2 isoform X1 [K08826; EC 2.7.11.1]
HIPK3 (128086742): homeodomain-interacting protein kinase 3 [K08826; EC 2.7.11.1]
HIPK1 (128088030): homeodomain-interacting protein kinase 1 isoform X1 [K08826; EC 2.7.11.1]
PPP1CB (128076356): serine/threonine-protein phosphatase PP1-beta catalytic subunit isoform X1 [K06269; EC 3.1.3.16]
PPP1CC (128084646): serine/threonine-protein phosphatase PP1-gamma catalytic subunit [K06269; EC 3.1.3.16]
PPP1CA (128086790): serine/threonine-protein phosphatase PP1-alpha catalytic subunit [K06269; EC 3.1.3.16]
RAF1 (128078363): RAF proto-oncogene serine/threonine-protein kinase isoform X1 [K04366; EC 2.7.11.1]
MAP2K1 (128075267): dual specificity mitogen-activated protein kinase kinase 1 [K04368; EC 2.7.12.2]
MAP2K2 (128090447): dual specificity mitogen-activated protein kinase kinase 2 [K04369; EC 2.7.12.2]
MAPK1 (128084585): mitogen-activated protein kinase 1 [K04371; EC 2.7.11.24]
ETS1 (128087517): protein C-ets-1 isoform X1 [K02678]
MAP2K3 (128079133): dual specificity mitogen-activated protein kinase kinase 3 isoform X1 [K04432; EC 2.7.12.2]
MAP2K6 (128083050): dual specificity mitogen-activated protein kinase kinase 6 isoform X1 [K04433; EC 2.7.12.2]
128073209: mitogen-activated protein kinase 11-like isoform X1 [K04441; EC 2.7.11.24]
MAPK12 (128073210): mitogen-activated protein kinase 12 isoform X1 [K04441; EC 2.7.11.24]
MAPK13 (128090271): mitogen-activated protein kinase 13 isoform X1 [K04441; EC 2.7.11.24]
MAPK14 (128090273): mitogen-activated protein kinase 14 isoform X1 [K04441; EC 2.7.11.24]
GADD45A (128072770): growth arrest and DNA damage-inducible protein GADD45 alpha [K04402]
GADD45B (128088947): growth arrest and DNA damage-inducible protein GADD45 beta [K04402]
GADD45G (128089621): growth arrest and DNA damage-inducible protein GADD45 gamma [K04402]
CDK1 (128077997): cyclin-dependent kinase 1 [K02087; EC 2.7.11.22, 2.7.11.23]
CCNB2 (128075103): G2/mitotic-specific cyclin-B2 [K21770]
CCNB3 (128075869): G2/mitotic-specific cyclin-B3 [K21771]
MRE11 (128074881): double-strand break repair protein MRE11 isoform X1 [K10865]
RAD50 (128084041): DNA repair protein RAD50 isoform X1 [K10866; EC 3.6.-.-]
NBN (128090786): nibrin [K10867]
ATM (128074790): serine-protein kinase ATM isoform X1 [K04728; EC 2.7.11.1]
CHEK2 (128083884): serine/threonine-protein kinase Chk2 [K06641; EC 2.7.11.1]
RAD9A (128086788): cell cycle checkpoint control protein RAD9A isoform X1 [K10994; EC 3.1.11.2]
RAD9B (128084604): cell cycle checkpoint control protein RAD9B [K10995]
RAD1 (128074570): cell cycle checkpoint protein RAD1 [K02830; EC 3.1.11.2]
HUS1 (128087792): checkpoint protein HUS1 [K10903]
ATR (128082201): serine/threonine-protein kinase ATR [K06640; EC 2.7.11.1]
CHEK1 (128087515): serine/threonine-protein kinase Chk1 isoform X1 [K02216; EC 2.7.11.1]
CDC25A (128086415): M-phase inducer phosphatase 1 [K06645; EC 3.1.3.48]
SQSTM1 (128081505): sequestosome-1 isoform X1 [K14381]
GATA4 (128085491): transcription factor GATA-4 isoform X1 [K09183]
TRAF3IP2 (128078446): E3 ubiquitin ligase TRAF3IP2 isoform X1 [K21124]
NFKB1 (128080741): nuclear factor NF-kappa-B p105 subunit isoform X1 [K02580]
IL6 (128085831): interleukin-6 [K05405]
128080724: interleukin-8-like [K10030]
128080725: interleukin-8 [K10030]
IGFBP3 (128087793): insulin-like growth factor-binding protein 3 [K10138]
EIF4EBP1 (128090002): eukaryotic translation initiation factor 4E-binding protein 1 [K07205]
MAPKAPK2 (128088076): MAP kinase-activated protein kinase 2 [K04443; EC 2.7.11.1]
ZFP36L2 (128081250): mRNA decay activator protein ZFP36L2 [K18753]
ZFP36L1 (128086852): mRNA decay activator protein ZFP36L1 [K18753]
CACNA1D (128078544): voltage-dependent L-type calcium channel subunit alpha-1D isoform X1 [K04851]
TRPV4 (128084762): transient receptor potential cation channel subfamily V member 4 [K04973]
TRPM7 (128075620): transient receptor potential cation channel subfamily M member 7 isoform X1 [K04982; EC 2.7.11.1]
CAPN11 (128085411): calpain-11 isoform X1 [K01367; EC 3.4.22.52]
CAPN2 (128076189): calpain-2 catalytic subunit [K03853; EC 3.4.22.53]
CALML4 (128075286): calmodulin-like protein 4 isoform X1 [K02183]
CALM2 (128078959): calmodulin-2 [K02183]
128079715: calmodulin, striated muscle [K02183]
CALM1 (128085815): calmodulin-1 [K02183]
PPP3CB (128078201): serine/threonine-protein phosphatase 2B catalytic subunit beta isoform isoform X1 [K04348; EC 3.1.3.16]
PPP3CA (128079870): protein phosphatase 3 catalytic subunit alpha isoform X1 [K04348; EC 3.1.3.16]
PPP3CC (128090046): serine/threonine-protein phosphatase 2B catalytic subunit gamma isoform isoform X1 [K04348; EC 3.1.3.16]
PPP3R1 (128078635): calcineurin subunit [K06268]
NFATC1 (128087895): nuclear factor of activated T-cells, cytoplasmic 1 isoform X1 [K04446]
NFATC2 (128080796): nuclear factor of activated T-cells, cytoplasmic 2 isoform X1 [K17332]
NFATC3 (128081918): nuclear factor of activated T-cells, cytoplasmic 3 isoform X1 [K17333]
ITPR1 (128078344): inositol 1,4,5-trisphosphate receptor type 1 [K04958]
ITPR2 (128084490): inositol 1,4,5-trisphosphate receptor type 2 isoform X1 [K04959]
ITPR3 (128088141): inositol 1,4,5-trisphosphate receptor type 3 isoform X1 [K04960]
SLC25A6 (128071781): ADP/ATP translocase 3 [K05863]
SLC25A5 (128076055): ADP/ATP translocase 2 [K05863]
SLC25A4 (128079964): ADP/ATP translocase 1 [K05863]
PPID (128084383): peptidyl-prolyl cis-trans isomerase [K05864; EC 5.2.1.8]
[EC:5.2.1.8]
VDAC1 (128083973): voltage-dependent anion-selective channel protein 1 isoform X1 [K05862]
VDAC2 (128077551): LOW QUALITY PROTEIN: voltage-dependent anion-selective channel protein 2 [K15040]
VDAC3 (128071876): voltage-dependent anion-selective channel protein 3 isoform X1 [K15041]
MCU (128077896): calcium uniporter protein, mitochondrial isoform X1 [K20858]

## Compounds on the reference map, across all species
Hydrogen peroxide; Calcium cation; Phosphatidylinositol-3,4,5-trisphosphate; Sirolimus; Hydroxyl radical

## Related pathways
Calcium signaling pathway; FoxO signaling pathway; Cell cycle; p53 signaling pathway; mTOR signaling pathway
